Detoxification

Organism: Picea abies
Source: Plant Reactome R-PAB-9613003

Inferred computationally, by protein orthology, from the curated rice pathway; names of forms and residue numbers follow that pathway's proteins.

Part of: Metabolism and regulation
Child pathways:
- Reactive oxygen species (ROS) homeostasis

Participating genes (sub-pathways included) (17): MA_10195165g0010, MA_10427209g0020, MA_10431443g0010, MA_107643g0010, MA_11509g0010, MA_12253g0010, MA_145712g0010, MA_151542g0010, MA_18674g0010, MA_253196g0010, MA_263616g0010, MA_4783697g0010, MA_6787335g0010, MA_8030939g0010, MA_84376g0010, MA_864356g0010, MA_9917420g0010
Oryza sativa Japonica Group genes: CPK13, CPK5, RBOHE, RBOHF